Organism: Oryza sativa ssp. japonica
Source: MapMan bin assignment (PLAZA 5.0)

Complex (19):
- LOC4326915 (coatomer subunit beta-2)
- LOC4327378 (coatomer subunit zeta-3-like)
- LOC4327409 (coatomer subunit delta-3-like)
- LOC4328693 (putative coatomer subunit beta'-3)
- LOC4328694 (coatomer subunit beta'-2-like)
- LOC4329152 (coatomer subunit zeta-2-like)
- LOC4332129 (coatomer subunit gamma-1-like)
- LOC4333885 (coatomer subunit alpha-1-like)
- LOC4333886 (coatomer subunit alpha-2-like)
- LOC4336967 (coatomer subunit epsilon-1-like)
- LOC4337189 (coatomer subunit epsilon-2)
- LOC4338375 (coatomer subunit delta-1-like)
- LOC4338376 (coatomer subunit delta-2-like)
- LOC4339020 (coatomer subunit zeta-1-like)
- LOC4340097 (coatomer subunit beta'-1-like)
- LOC4342665 (coatomer subunit gamma-2-like)
- LOC4346440 (coatomer subunit alpha-3-like)
- LOC4349913 (coatomer subunit beta-1-like)
- LOC9267932 (coatomer subunit delta-4-like)

MapMan bin: Vesicle trafficking > Golgi-ER retrograde trafficking > Coat protein I (COPI) coatomer machinery
Identifier: 22.2.1
Parent bin: Vesicle trafficking > Golgi-ER retrograde trafficking
Child terms with annotated genes: Vesicle trafficking > Golgi-ER retrograde trafficking > Coat protein I (COPI) coatomer machinery > coat protein complex (19)
